Pentose phosphate pathway in Clostridium manihotivorum

Class: Carbohydrate degradation. Proteins placed by automatic annotation (unreviewed entries).

Sub-pathway: D-glyceraldehyde 3-phosphate and beta-D-fructose 6-phosphate from D-ribose 5-phosphate and D-xylulose 5-phosphate (non-oxidative stage)
Step 2 of 3: transaldolase (EC 2.2.1.2). Genes: fsa (C1I91_19695, A0A3R5R0A8), fsa (C1I91_17745, A0A3R5UGR6)
  D-sedoheptulose 7-phosphate + D-glyceraldehyde 3-phosphate = D-erythrose 4-phosphate + beta-D-fructose 6-phosphate [RHEA:17053]
